MapMan bin: RNA biosynthesis > RNA polymerase II-dependent transcription > transcription initiation > TATA box-binding protein (TBP) regulation > NC2 regulator heterodimer > component alpha
Species: Vaccinium macrocarpon
Database: MapMan bin assignment (PLAZA 5.0)
Identifier: 15.3.3.6.1.1
Parent bin: RNA biosynthesis > RNA polymerase II-dependent transcription > transcription initiation > TATA box-binding protein (TBP) regulation > NC2 regulator heterodimer

Genes assigned to this bin (2):
- vmacro04096
- vmacro13785
